Organism: Pseudogulbenkiania ferrooxidans 2002. Proteins placed by automatic annotation (unreviewed entries).

Sub-pathway: acetoacetate from (S)-3-hydroxy-3-methylglutaryl-CoA
Step 1 of 1: hydroxymethylglutaryl-CoA lyase (EC 4.1.3.4). Genes: FuraDRAFT_2322 (B9Z4N7)
  (3S)-3-hydroxy-3-methylglutaryl-CoA = acetoacetate + acetyl-CoA [RHEA:24404]

Pathway: (S)-3-hydroxy-3-methylglutaryl-CoA degradation (metabolic intermediate metabolism) in Pseudogulbenkiania ferrooxidans 2002.
